Pathway: Lysine biosynthesis - Pseudomonas xanthosomatis
KEGG pathway pxa00300
Organism: Pseudomonas xanthosomatis (Prokaryotes > Bacteria > other Gammaproteobacteria > Pseudomonas)
Projected from a reference pathway through KEGG orthologs, so not all of it need apply to this organism.
Class: Metabolism > Amino acid metabolism

## Lysine biosynthesis, succinyl-DAP pathway, aspartate => lysine (module M00016, complete in this genome)
1) L-Aspartate => 4-Phospho-L-aspartate. ATP + L-Aspartate <=> ADP + 4-Phospho-L-aspartate (R00480, EC 2.7.2.4). Catalysed by aspartate kinase: KSS93_22030.
2) 4-Phospho-L-aspartate => L-Aspartate 4-semialdehyde. L-Aspartate 4-semialdehyde + Orthophosphate + NADP+ <=> 4-Phospho-L-aspartate + NADPH + H+ (R02291, EC 1.2.1.11). Catalysed by aspartate-semialdehyde dehydrogenase: asd (KSS93_11330).
3) L-Aspartate 4-semialdehyde => (2S,4S)-4-Hydroxy-2,3,4,5-tetrahydrodipicolinate. L-Aspartate 4-semialdehyde + Pyruvate <=> (2S,4S)-4-Hydroxy-2,3,4,5-tetrahydrodipicolinate + H2O (R10147, EC 4.3.3.7). Catalysed by 4-hydroxy-tetrahydrodipicolinate synthase: KSS93_17010, KSS93_20865, KSS93_22700, dapA (KSS93_22910).
4) (2S,4S)-4-Hydroxy-2,3,4,5-tetrahydrodipicolinate => 2,3,4,5-Tetrahydrodipicolinate. 2,3,4,5-Tetrahydrodipicolinate + NAD+ + H2O <=> (2S,4S)-4-Hydroxy-2,3,4,5-tetrahydrodipicolinate + NADH + H+ (R04198, EC 1.17.1.8). Catalysed by 4-hydroxy-tetrahydrodipicolinate reductase: dapB (KSS93_06880). Alternatively: 2,3,4,5-Tetrahydrodipicolinate + NADP+ + H2O <=> (2S,4S)-4-Hydroxy-2,3,4,5-tetrahydrodipicolinate + NADPH + H+ (R04199, EC 1.17.1.8). Catalysed by 4-hydroxy-tetrahydrodipicolinate reductase: dapB.
5) 2,3,4,5-Tetrahydrodipicolinate => N-Succinyl-2-L-amino-6-oxoheptanedioate. Succinyl-CoA + 2,3,4,5-Tetrahydrodipicolinate + H2O <=> CoA + N-Succinyl-2-L-amino-6-oxoheptanedioate (R04365, EC 2.3.1.117). Catalysed by 2,3,4,5-tetrahydropyridine-2,6-dicarboxylate N-succinyltransferase: dapD (KSS93_23545).
6) N-Succinyl-2-L-amino-6-oxoheptanedioate <=> N-Succinyl-LL-2,6-diaminoheptanedioate. N-Succinyl-LL-2,6-diaminoheptanedioate + 2-Oxoglutarate <=> N-Succinyl-2-L-amino-6-oxoheptanedioate + L-Glutamate (R04475, EC 2.6.1.17). Catalysed by acetylornithine/N-succinyldiaminopimelate aminotransferase: KSS93_05255; N-succinyldiaminopimelate aminotransferase: dapC (KSS93_23520).
7) N-Succinyl-LL-2,6-diaminoheptanedioate => LL-2,6-Diaminoheptanedioate. N-Succinyl-LL-2,6-diaminoheptanedioate + H2O <=> Succinate + LL-2,6-Diaminoheptanedioate (R02734, EC 3.5.1.18). Catalysed by succinyl-diaminopimelate desuccinylase: dapE (KSS93_23570).
8) LL-2,6-Diaminoheptanedioate <=> meso-2,6-Diaminoheptanedioate (R02735, EC 5.1.1.7). Catalysed by diaminopimelate epimerase: dapF (KSS93_02880).
9) meso-2,6-Diaminoheptanedioate => L-Lysine. meso-2,6-Diaminoheptanedioate <=> L-Lysine + CO2 (R00451, EC 4.1.1.20). Catalysed by diaminopimelate decarboxylase: lysA (KSS93_20595), lysA (KSS93_02885).

## Further reactions
* 2-Oxoadipate <=> L-2-Aminoadipate. L-2-Aminoadipate + 2-Oxoglutarate <=> 2-Oxoadipate + L-Glutamate (R01939, EC 2.6.1.39). Catalysed by 2-aminoadipate transaminase: KSS93_14605.
* meso-2,6-Diaminoheptanedioate => UDP-N-acetylmuramoyl-L-alanyl-gamma-D-glutamyl-meso-2,6-diaminopimelate. ATP + UDP-N-acetylmuramoyl-L-alanyl-D-glutamate + meso-2,6-Diaminoheptanedioate <=> ADP + Orthophosphate + UDP-N-acetylmuramoyl-L-alanyl-gamma-D-glutamyl-meso-2,6-diaminopimelate (R02788, EC 6.3.2.13). Catalysed by UDP-N-acetylmuramoyl-L-alanyl-D-glutamate--2,6-diaminopimelate ligase: KSS93_08085.
* UDP-N-acetylmuramoyl-L-alanyl-gamma-D-glutamyl-meso-2,6-diaminopimelate => UDP-N-acetylmuramoyl-L-alanyl-D-glutamyl-6-carboxy-L-lysyl-D-alanyl-D-alanine. ATP + UDP-N-acetylmuramoyl-L-alanyl-gamma-D-glutamyl-meso-2,6-diaminopimelate + D-Alanyl-D-alanine <=> ADP + Orthophosphate + UDP-N-acetylmuramoyl-L-alanyl-D-glutamyl-6-carboxy-L-lysyl-D-alanyl-D-alanine (R04617, EC 6.3.2.10). Catalysed by UDP-N-acetylmuramoyl-tripeptide--D-alanyl-D-alanine ligase: KSS93_08090.
* L-Homoserine <=> L-Aspartate 4-semialdehyde. L-Homoserine + NAD+ <=> L-Aspartate 4-semialdehyde + NADH + H+ (R01773, EC 1.1.1.3). Catalysed by homoserine dehydrogenase: KSS93_23925.
* L-Homoserine <=> L-Aspartate 4-semialdehyde. L-Homoserine + NADP+ <=> L-Aspartate 4-semialdehyde + NADPH + H+ (R01775, EC 1.1.1.3). Catalysed by homoserine dehydrogenase: KSS93_23925.

## Modules complete in this genome
* Lysine biosynthesis, succinyl-DAP pathway, aspartate => lysine (M00016)
